Organism: Mus musculus. Proteins placed by automatic annotation (unreviewed entries).

Member: aldose 1-epimerase (EC 5.1.3.3). Genes: Galm (Q3TSZ4)
  alpha-D-glucose = beta-D-glucose [RHEA:10264]
  alpha-D-galactose = beta-D-galactose [RHEA:28675]
Member: UDP-glucose--hexose-1-phosphate uridylyltransferase (EC 2.7.7.12). Genes: Galt (A2AMS2)
  alpha-D-galactose 1-phosphate + UDP-alpha-D-glucose = alpha-D-glucose 1-phosphate + UDP-alpha-D-galactose [RHEA:13989]
Member: aldose 1-epimerase (EC 5.1.3.3). Genes: Galm (F6XWR4)
  alpha-D-galactose = beta-D-galactose [RHEA:28675]

Pathway: galactose metabolism (carbohydrate metabolism) in Mus musculus.
